Organism: Aspergillus turcosus. Proteins placed by automatic annotation (unreviewed entries).

Sub-pathway: 2-hydroxy-3-oxobutyl phosphate from D-ribulose 5-phosphate
Step 1 of 1: 3,4-dihydroxy-2-butanone-4-phosphate synthase (EC 4.1.99.12). Genes: RIB3 (CFD26_101217, A0A229X4G5)
  D-ribulose 5-phosphate = (2S)-2-hydroxy-3-oxobutyl phosphate + formate + H(+) [RHEA:18457]

Sub-pathway: riboflavin from 2-hydroxy-3-oxobutyl phosphate and 5-amino-6-(D-ribitylamino)uracil
Step 1 of 2: 6,7-dimethyl-8-ribityllumazine synthase (EC 2.5.1.78). Genes: CFD26_102466 (A0A397I1I6)
  (2S)-2-hydroxy-3-oxobutyl phosphate + 5-amino-6-(D-ribitylamino)uracil = 6,7-dimethyl-8-(1-D-ribityl)lumazine + phosphate + 2 H2O + H(+) [RHEA:26152]

Pathway: riboflavin biosynthesis (cofactor biosynthesis) in Aspergillus turcosus.
